Organism: Alternaria alternata. Proteins placed by automatic annotation (unreviewed entries).

Other members. Genes: CC77DRAFT_76448 (A0A177DLK1)

Pathway: glycerol degradation via glycerol kinase pathway (polyol metabolism) in Alternaria alternata.
